Organism: Capsicum baccatum. Proteins placed by automatic annotation (unreviewed entries).

Member: peptidylprolyl isomerase (EC 5.2.1.8). Genes: CQW23_05365 (A0A2G2XHE1)
  [protein]-peptidylproline (omega=180) = [protein]-peptidylproline (omega=0) [RHEA:16237]
Other members. Genes: CQW23_33111 (A0A2G2V2T2), CQW23_32828 (A0A2G2V3J4), CQW23_31606 (A0A2G2V767), CQW23_30823 (A0A2G2V9L4), CQW23_30574 (A0A2G2VA42), CQW23_30512 (A0A2G2VA77), CQW23_30444 (A0A2G2VAC7), CQW23_30435 (A0A2G2VAD5), CQW23_30391 (A0A2G2VAI8), CQW23_30419 (A0A2G2VAL4), CQW23_30330 (A0A2G2VB26), CQW23_29713 (A0A2G2VCI1), CQW23_29717 (A0A2G2VCI9), CQW23_29715 (A0A2G2VCJ8), CQW23_29718 (A0A2G2VCL4), CQW23_27206 (A0A2G2VD56), CQW23_27535 (A0A2G2VE30), CQW23_27636 (A0A2G2VEE2), CQW23_27707 (A0A2G2VEF7), CQW23_27705 (A0A2G2VEK0), CQW23_28057 (A0A2G2VFE9), CQW23_28062 (A0A2G2VFF2), CQW23_28035 (A0A2G2VFH1), CQW23_28112 (A0A2G2VFK2), CQW23_28203 (A0A2G2VFW3), CQW23_28319 (A0A2G2VG79), CQW23_28473 (A0A2G2VGM8), CQW23_28852 (A0A2G2VHQ4), CQW23_28947 (A0A2G2VI01), CQW23_29059 (A0A2G2VID1), CQW23_29559 (A0A2G2VJS2), CQW23_25258 (A0A2G2VKG5), CQW23_25311 (A0A2G2VKI2), CQW23_25313 (A0A2G2VKN8), CQW23_25380 (A0A2G2VKU0), CQW23_25674 (A0A2G2VLL8), CQW23_26056 (A0A2G2VMP8), CQW23_26039 (A0A2G2VMQ8), CQW23_26115 (A0A2G2VMV0), CQW23_26170 (A0A2G2VN16), CQW23_26199 (A0A2G2VN63), CQW23_26275 (A0A2G2VNB3), CQW23_26500 (A0A2G2VNZ4), CQW23_26518 (A0A2G2VP06), CQW23_26784 (A0A2G2VPS7), CQW23_26782 (A0A2G2VPU6), CQW23_26793 (A0A2G2VPV9), CQW23_26887 (A0A2G2VQ29), CQW23_23313 (A0A2G2VRN1), CQW23_23832 (A0A2G2VT46), CQW23_24158 (A0A2G2VU04), CQW23_24359 (A0A2G2VUJ0), CQW23_24452 (A0A2G2VUX4), CQW23_24749 (A0A2G2VVM4), CQW23_21214 (A0A2G2VXF0), CQW23_21656 (A0A2G2VYR7), CQW23_21699 (A0A2G2VYS0), CQW23_21698 (A0A2G2VYS1), CQW23_21694 (A0A2G2VYT5), CQW23_22011 (A0A2G2VZN3), CQW23_22043 (A0A2G2VZQ8), CQW23_22229 (A0A2G2W097), CQW23_22535 (A0A2G2W155), CQW23_22711 (A0A2G2W1N4), CQW23_18645 (A0A2G2W3I4), CQW23_19048 (A0A2G2W4Q3), CQW23_19069 (A0A2G2W4Q8), CQW23_19071 (A0A2G2W4R5), CQW23_19390 (A0A2G2W5N5), CQW23_19663 (A0A2G2W6I7), CQW23_19782 (A0A2G2W6T3), CQW23_19801 (A0A2G2W6T8), CQW23_19832 (A0A2G2W6Y1), CQW23_19980 (A0A2G2W7B2), CQW23_19991 (A0A2G2W7F3), CQW23_20220 (A0A2G2W802), CQW23_20218 (A0A2G2W812), CQW23_20657 (A0A2G2W990), CQW23_20772 (A0A2G2W9L5), CQW23_20960 (A0A2G2WA47), CQW23_20933 (A0A2G2WA86), CQW23_16658 (A0A2G2WBK5), CQW23_16712 (A0A2G2WBS8), CQW23_16769 (A0A2G2WBW5), CQW23_16734 (A0A2G2WC09), CQW23_16902 (A0A2G2WCC5), CQW23_16990 (A0A2G2WCI2), CQW23_17093 (A0A2G2WCW5), CQW23_17147 (A0A2G2WD33), CQW23_17327 (A0A2G2WDK5), CQW23_17555 (A0A2G2WEJ1), CQW23_17686 (A0A2G2WEK0), CQW23_18001 (A0A2G2WFE5), CQW23_13571 (A0A2G2WGQ4), CQW23_13572 (A0A2G2WGQ7), CQW23_13570 (A0A2G2WGR5), CQW23_13756 (A0A2G2WH67), CQW23_13773 (A0A2G2WH91), CQW23_13989 (A0A2G2WHW9), CQW23_14232 (A0A2G2WIL0), CQW23_14231 (A0A2G2WIL1), CQW23_14269 (A0A2G2WIP6), CQW23_15004 (A0A2G2WKT5), CQW23_15202 (A0A2G2WLC8), CQW23_15361 (A0A2G2WLS5), CQW23_15689 (A0A2G2WMT2), CQW23_15774 (A0A2G2WMZ3), CQW23_15917 (A0A2G2WNK7), CQW23_11425 (A0A2G2WPR3), CQW23_11464 (A0A2G2WPU0), CQW23_11719 (A0A2G2WQN9), CQW23_11935 (A0A2G2WR59), CQW23_12091 (A0A2G2WRL8), CQW23_12092 (A0A2G2WRM0), CQW23_12090 (A0A2G2WRQ4), CQW23_12163 (A0A2G2WRT2), CQW23_12274 (A0A2G2WS36), CQW23_12386 (A0A2G2WSD8), CQW23_12435 (A0A2G2WSL1), CQW23_12653 (A0A2G2WT71), CQW23_12683 (A0A2G2WTA1), CQW23_12749 (A0A2G2WTN1), CQW23_09211 (A0A2G2WW46), CQW23_09210 (A0A2G2WW55), CQW23_09212 (A0A2G2WW58), CQW23_09650 (A0A2G2WXE1), CQW23_09932 (A0A2G2WY94), CQW23_10003 (A0A2G2WYB6), CQW23_10075 (A0A2G2WYL4), CQW23_10115 (A0A2G2WYQ0), CQW23_10116 (A0A2G2WYW6), CQW23_10601 (A0A2G2X032), CQW23_10649 (A0A2G2X090), CQW23_10842 (A0A2G2X0V0), CQW23_11058 (A0A2G2X1J2), CQW23_11068 (A0A2G2X1K2), CQW23_06000 (A0A2G2X217), CQW23_06624 (A0A2G2X3U9), CQW23_06930 (A0A2G2X4Q7), CQW23_07138 (A0A2G2X5C1), CQW23_07315 (A0A2G2X5W9), CQW23_07490 (A0A2G2X6B5), CQW23_07647 (A0A2G2X6P1), CQW23_07649 (A0A2G2X6S9), CQW23_07812 (A0A2G2X7A7), CQW23_07885 (A0A2G2X7G1), CQW23_08456 (A0A2G2X900), CQW23_08484 (A0A2G2X927), CQW23_03242 (A0A2G2XB76), CQW23_03298 (A0A2G2XBD2), CQW23_03350 (A0A2G2XBH9), CQW23_03376 (A0A2G2XBN1), CQW23_03657 (A0A2G2XCU8), CQW23_04020 (A0A2G2XDG4), CQW23_04068 (A0A2G2XDK0), CQW23_04344 (A0A2G2XEE0), CQW23_04433 (A0A2G2XEP0), CQW23_04511 (A0A2G2XEU8), CQW23_04513 (A0A2G2XEW7), CQW23_05078 (A0A2G2XGH4), CQW23_05244 (A0A2G2XGY8), CQW23_05252 (A0A2G2XGZ9), CQW23_05368 (A0A2G2XHA5), CQW23_05739 (A0A2G2XIC9), CQW23_05806 (A0A2G2XIK4), CQW23_05813 (A0A2G2XIN1), CQW23_05797 (A0A2G2XIY5), CQW23_00057 (A0A2G2XJK9), CQW23_01092 (A0A2G2XMQ1), CQW23_01211 (A0A2G2XMX9), CQW23_01213 (A0A2G2XMZ5), CQW23_01299 (A0A2G2XN58), CQW23_01306 (A0A2G2XN70), CQW23_01316 (A0A2G2XN80), CQW23_01338 (A0A2G2XNA9), CQW23_01438 (A0A2G2XNK4), CQW23_01437 (A0A2G2XNK5), CQW23_01439 (A0A2G2XNK6), CQW23_01314 (A0A2G2XNL9), CQW23_01786 (A0A2G2XPJ0), CQW23_01866 (A0A2G2XPR9), CQW23_01953 (A0A2G2XQ42), CQW23_02428 (A0A2G2XRE0), CQW23_02480 (A0A2G2XRJ5), CQW23_02812 (A0A2G2XSM4), CQW23_02794 (A0A2G2XST0), CQW23_02955 (A0A2G2XSX8), CQW23_03097 (A0A2G2XTA6), CQW23_03099 (A0A2G2XTA7), CQW23_03098 (A0A2G2XTC4), CQW23_03100 (A0A2G2XTC6)

Pathway: protein ubiquitination (protein modification) in Capsicum baccatum.
